Urea degradation in Puccinia striiformis

Class: Nitrogen metabolism. Proteins placed by automatic annotation (unreviewed entries).

Sub-pathway: CO(2) and NH(3) from urea (urease route)
Step 1 of 1: urease (EC 3.5.1.5). Genes: PSHT_07492 (A0A2S4VXL4)
  urea + 2 H2O + H(+) = hydrogencarbonate + 2 NH4(+) [RHEA:20557]

Not placed at a step:
Other members. Genes: PSTT_07939 (A0A2S4VER6)
